Fatty acid oxidation in Prevotella bivia DSM 20514
Subsystem of AGORA2 Prevotella bivia DSM 20514, a genome-scale metabolic model of Prevotella bivia DSM 20514, version 2.01. It holds 3 reactions and 4 genes.
Reactions are grouped by the subsystem they have in other AGORA2 strains.

1. Acetyl Coenzyme A Carboxylase, EC 6.4.1.2
   Acetyl-CoA + ATP + Bicarbonate => ADP + H+ + Malonyl-CoA + phosphate  (cytoplasm)
   Genes: g.27853.CDS.217

2. Malonyl Coenzyme A-Acp Transacylase, EC 2.3.1.85
   acyl carrier protein + Malonyl-CoA <=> CoA + Malonyl-[acyl-carrier protein]  (cytoplasm)
   Genes: g.27853.CDS.398

3. Acetyl Coenzyme A Acp Transacylase, EC 2.3.1.38
   acyl carrier protein + Acetyl-CoA <=> Acetyl-ACP + CoA  (cytoplasm)
   Genes: g.27853.CDS.1300 and g.27853.CDS.730

Genes: g.27853.CDS.217, g.27853.CDS.1300, g.27853.CDS.730, g.27853.CDS.398